One subsystem of EMBL GEMs Anaerorhabdus furcosa ATCC 25662, a genome-scale metabolic model of Anaerorhabdus furcosa ATCC 25662: 3 reactions and 1 gene.
The model file names no subsystems; reactions are grouped by the subsystem or pathway that their identifiers have in BiGG, VMH, KEGG or MetaCyc, so a group may be only a fragment of its pathway.

1. Adenylate kinase (Inorganic triphosphate), EC 2.7.4.3
   AMP + Inorganic triphosphate ⇌ ADP + Diphosphate  (cytosol)
   Genes: WP_078712832.1

2. Nicotinamide adenine dinucleotide phosphate cyclase
   NADP+ → NMN + 3',5'-cyclic adenosine monophosphate-2'-phosphate  (cytosol)

3. 3',5'-cyclic adenylate-2'-phosphate 2'-phosphatase
   H2O + 3',5'-cyclic adenosine monophosphate-2'-phosphate → CAMP + H+ + Phosphate  (cytosol)

Subsystem: Nucleotide Metabolism